Transport, Inner Membrane in Nitratiruptor tergarcus DSM 16512
Subsystem of EMBL GEMs Nitratiruptor tergarcus DSM 16512, a genome-scale metabolic model of Nitratiruptor tergarcus DSM 16512. It holds 54 reactions and 11 genes.
The model file names no subsystems; reactions are grouped by the subsystem or pathway that their identifiers have in BiGG, VMH, KEGG or MetaCyc, so a group may be only a fragment of its pathway.

1. 1,2 diacylglycerol transport via flipping (periplasm to cytoplasm, n-C12:0) (12DGR120tipp)
   1,2-Diacyl-sn-glycerol (didodecanoyl, n-C12:0) [periplasm] => 1,2-Diacyl-sn-glycerol (didodecanoyl, n-C12:0) [cytosol]

2. 1,2 diacylglycerol transport via flipping (periplasm to cytoplasm, n-C14:0) (12DGR140tipp)
   1,2-Diacyl-sn-glycerol (ditetradecanoyl, n-C14:0) [periplasm] => 1,2-Diacyl-sn-glycerol (ditetradecanoyl, n-C14:0) [cytosol]

3. 1,2 diacylglycerol transport via flipping (periplasm to cytoplasm, n-C14:1) (12DGR141tipp)
   1,2-Diacyl-sn-glycerol (ditetradec-7-enoyl, n-C14:1) [periplasm] => 1,2-Diacyl-sn-glycerol (ditetradec-7-enoyl, n-C14:1) [cytosol]

4. 1,2 diacylglycerol transport via flipping (periplasm to cytoplasm, n-C16:1) (12DGR161tipp)
   1,2-Diacyl-sn-glycerol (dihexadec-9-enoyl, n-C16:1) [periplasm] => 1,2-Diacyl-sn-glycerol (dihexadec-9-enoyl, n-C16:1) [cytosol]

5. 1,2 diacylglycerol transport via flipping (periplasm to cytoplasm, n-C18:0) (12DGR180tipp)
   1,2-Diacyl-sn-glycerol (dioctadecanoyl, n-C18:0) [periplasm] => 1,2-Diacyl-sn-glycerol (dioctadecanoyl, n-C18:0) [cytosol]

6. 1,2 diacylglycerol transport via flipping (periplasm to cytoplasm, n-C18:1) (12DGR181tipp)
   1,2-Diacyl-sn-glycerol (dioctadec-11-enoyl, n-C18:1) [periplasm] => 1,2-Diacyl-sn-glycerol (dioctadec-11-enoyl, n-C18:1) [cytosol]

7. 2-Acyl-sn-glycero-3-phosphoethanolamine (n-C12:0) transporter via facilitated diffusion (periplasm) (2AGPE120tipp)
   2-Acyl-sn-glycero-3-phosphoethanolamine (n-C12:0) [periplasm] => 2-Acyl-sn-glycero-3-phosphoethanolamine (n-C12:0) [cytosol]

8. 2-Acyl-sn-glycero-3-phosphoethanolamine (n-C14:0) transporter via facilitated diffusion (periplasm) (2AGPE140tipp)
   2-Acyl-sn-glycero-3-phosphoethanolamine (n-C14:0) [periplasm] => 2-Acyl-sn-glycero-3-phosphoethanolamine (n-C14:0) [cytosol]

9. 2-Acyl-sn-glycero-3-phosphoethanolamine (n-C14:1) transporter via facilitated diffusion (periplasm) (2AGPE141tipp)
   2-Acyl-sn-glycero-3-phosphoethanolamine (n-C14:1) [periplasm] => 2-Acyl-sn-glycero-3-phosphoethanolamine (n-C14:1) [cytosol]

10. 2-Acyl-sn-glycero-3-phosphoethanolamine (n-C16:0) transporter via facilitated diffusion (periplasm) (2AGPE160tipp)
   2-Acyl-sn-glycero-3-phosphoethanolamine (n-C16:0) [periplasm] => 2-Acyl-sn-glycero-3-phosphoethanolamine (n-C16:0) [cytosol]

11. 2-Acyl-sn-glycero-3-phosphoethanolamine (n-C18:0) transporter via facilitated diffusion (periplasm) (2AGPE180tipp)
   2-Acyl-sn-glycero-3-phosphoethanolamine (n-C18:0) [periplasm] => 2-Acyl-sn-glycero-3-phosphoethanolamine (n-C18:0) [cytosol]

12. 4-hydroxybenzoaldehyde transport in via proton symport  (periplasm) (4HBALDt2pp)
   H+ [periplasm] + 4-Hydroxybenzaldehyde [periplasm] => H+ [cytosol] + 4-Hydroxybenzaldehyde [cytosol]

13. Na+/Acetate symport (periplasm) (ACt4pp)
   Acetate [periplasm] + Sodium [periplasm] <=> Acetate [cytosol] + Sodium [cytosol]
   Genes: WP_084275421.1

14. L-aspartate transport in via proton symport (periplasm) (ASPt2pp)
   L-Aspartate [periplasm] + H+ [periplasm] => L-Aspartate [cytosol] + H+ [cytosol]
   Genes: WP_084274667.1

15. Butanol transport via proton symport (periplasm) (BTOHt2rpp)
   H+ [periplasm] + Butanol [periplasm] <=> H+ [cytosol] + Butanol [cytosol]

16. Butyrate transport via proton symport, reversible (periplasm) (BUTt2rpp)
   Butyrate (n-C4:0) [periplasm] + H+ [periplasm] <=> Butyrate (n-C4:0) [cytosol] + H+ [cytosol]

17. Calcium transport via ABC system (periplasm) (CA2abcpp), EC 3.6.3.8
   ATP [cytosol] + H2O [cytosol] + Calcium [periplasm] => ADP [cytosol] + Calcium [cytosol] + H+ [cytosol] + Phosphate [cytosol]
   Genes: WP_084275903.1

18. CO2 transporter via diffusion (periplasm) (CO2tpp)
   CO2 [periplasm] <=> CO2 [cytosol]
   Genes: none (spontaneous)

19. Ethanol reversible transport via diffusion (periplasm) (ETOHtrpp)
   Ethanol [periplasm] <=> Ethanol [cytosol]
   Genes: none (spontaneous)

20. Sn-glycerol-3-phosphoglycerol transport via ABC system (periplasm) (G3PGabcpp)
   ATP [cytosol] + H2O [cytosol] + Glycerophosphoglycerol [periplasm] => ADP [cytosol] + Glycerophosphoglycerol [cytosol] + H+ [cytosol] + Phosphate [cytosol]

21. D-glucuronate transport via proton symport, reversible (periplasm) (GLCURt2rpp)
   D-Glucuronate [periplasm] + H+ [periplasm] <=> D-Glucuronate [cytosol] + H+ [cytosol]

22. L-glutamate transport via proton symport, reversible (periplasm) (GLUt2rpp)
   L-Glutamate [periplasm] + H+ [periplasm] <=> L-Glutamate [cytosol] + H+ [cytosol]
   Genes: WP_084274667.1

23. Glycolate transport via proton symport, reversible (periplasm) (GLYCLTt2rpp)
   Glycolate [periplasm] + H+ [periplasm] <=> Glycolate [cytosol] + H+ [cytosol]

24. Glycolate transport via sodium symport (periplasm) (GLYCLTt4pp)
   Glycolate [periplasm] + Sodium [periplasm] => Glycolate [cytosol] + Sodium [cytosol]
   Genes: WP_084275421.1

25. Glycerol transport via channel (periplasm) (GLYCtpp)
   Glycerol [cytosol] <=> Glycerol [periplasm]
   Genes: none (spontaneous)

26. H2O transport via diffusion (periplasm) (H2Otpp)
   H2O [periplasm] <=> H2O [cytosol]
   Genes: none (spontaneous)

27. Hydrogen transport diffusion (periplasm) (H2tpp)
   H2 [periplasm] <=> H2 [cytosol]
   Genes: none (spontaneous)

28. L-isoleucine reversible transport via proton symport (periplasm) (ILEt2rpp)
   H+ [periplasm] + L-Isoleucine [periplasm] <=> H+ [cytosol] + L-Isoleucine [cytosol]

29. KDO(2)-lipid IV A transport via ABC system (periplasm) (K2L4Aabcpp)
   ATP [cytosol] + H2O [cytosol] + KDO(2)-lipid IV(A) [cytosol] => ADP [cytosol] + H+ [cytosol] + Phosphate [cytosol] + KDO(2)-lipid IV(A) [periplasm]
   Genes: WP_084275701.1 or WP_084276603.1

30. L-leucine reversible transport via proton symport (periplasm) (LEUt2rpp)
   H+ [periplasm] + L-Leucine [periplasm] <=> H+ [cytosol] + L-Leucine [cytosol]

31. Methanol reversible transport via diffusion (periplasm) (MEOHtrpp)
   Methanol [periplasm] <=> Methanol [cytosol]
   Genes: none (spontaneous)

32. Ammonium transport out via K+ antiport (periplasm) (NH4t4pp)
   Potassium [cytosol] + Ammonium [periplasm] => Ammonium [cytosol] + Potassium [periplasm]
   Genes: WP_084275380.1

33. Nitrate transport via ABC system (periplasm) (NO3abcpp), EC 3.6.3.26
   ATP [cytosol] + H2O [cytosol] + Nitrate [periplasm] => ADP [cytosol] + H+ [cytosol] + Nitrate [cytosol] + Phosphate [cytosol]

34. Oxalate:Formate antiporter (periplasm) (OXFOt4pp)
   Formate [cytosol] + Oxalate [periplasm] <=> Oxalate [cytosol] + Formate [periplasm]

35. Phosphatidate transport via ABC system (n-C12:0, periplasm) (PA120abcpp)
   ATP [cytosol] + H2O [cytosol] + 1,2-didodecanoyl-sn-glycerol 3-phosphate [cytosol] => ADP [cytosol] + H+ [cytosol] + Phosphate [cytosol] + 1,2-didodecanoyl-sn-glycerol 3-phosphate [periplasm]
   Genes: WP_084275701.1 or WP_084276603.1

36. Phosphatidate transport via ABC system (n-C14:0, periplasm) (PA140abcpp)
   ATP [cytosol] + H2O [cytosol] + 1,2-ditetradecanoyl-sn-glycerol 3-phosphate [cytosol] => ADP [cytosol] + H+ [cytosol] + Phosphate [cytosol] + 1,2-ditetradecanoyl-sn-glycerol 3-phosphate [periplasm]
   Genes: WP_084275701.1 or WP_084276603.1

37. Phosphatidate transport via ABC system (n-C14:1, periplasm) (PA141abcpp)
   ATP [cytosol] + H2O [cytosol] + 1,2-ditetradec-7-enoyl-sn-glycerol 3-phosphate [cytosol] => ADP [cytosol] + H+ [cytosol] + Phosphate [cytosol] + 1,2-ditetradec-7-enoyl-sn-glycerol 3-phosphate [periplasm]
   Genes: WP_084275701.1 or WP_084276603.1

38. Phosphatidate transport via ABC system (n-C16:1, periplasm) (PA161abcpp)
   ATP [cytosol] + H2O [cytosol] + 1,2-dihexadec-9-enoyl-sn-glycerol 3-phosphate [cytosol] => ADP [cytosol] + H+ [cytosol] + Phosphate [cytosol] + 1,2-dihexadec-9-enoyl-sn-glycerol 3-phosphate [periplasm]
   Genes: WP_084275701.1 or WP_084276603.1

39. Phosphatidate transport via ABC system (n-C18:0, periplasm) (PA180abcpp)
   ATP [cytosol] + H2O [cytosol] + 1,2-dioctadecanoyl-sn-glycerol 3-phosphate [cytosol] => ADP [cytosol] + H+ [cytosol] + Phosphate [cytosol] + 1,2-dioctadecanoyl-sn-glycerol 3-phosphate [periplasm]
   Genes: WP_084275701.1 or WP_084276603.1

40. Phosphatidate transport via ABC system (n-C18:1, periplasm) (PA181abcpp)
   ATP [cytosol] + H2O [cytosol] + 1,2-dioctadec-11-enoyl-sn-glycerol 3-phosphate [cytosol] => ADP [cytosol] + H+ [cytosol] + Phosphate [cytosol] + 1,2-dioctadec-11-enoyl-sn-glycerol 3-phosphate [periplasm]
   Genes: WP_084275701.1 or WP_084276603.1

41. Phenylacetic acid transport via sodium symport MSF (PACt3)
   Sodium [periplasm] + Phenylacetic acid [periplasm] <=> Sodium [cytosol] + Phenylacetic acid [cytosol]
   Genes: WP_084275421.1

42. Phosphatidylethanolamine transport via ABC system (n-C12:0, periplasm) (PE120abcpp)
   ATP [cytosol] + H2O [cytosol] + Phosphatidylethanolamine (didodecanoyl, n-C12:0) [cytosol] => ADP [cytosol] + H+ [cytosol] + Phosphate [cytosol] + Phosphatidylethanolamine (didodecanoyl, n-C12:0) [periplasm]
   Genes: WP_084275583.1 or WP_084275701.1 or WP_084276603.1

43. Phosphatidylethanolamine transport via ABC system (n-C14:0, periplasm) (PE140abcpp)
   ATP [cytosol] + H2O [cytosol] + Phosphatidylethanolamine (ditetradecanoyl, n-C14:0) [cytosol] => ADP [cytosol] + H+ [cytosol] + Phosphate [cytosol] + Phosphatidylethanolamine (ditetradecanoyl, n-C14:0) [periplasm]
   Genes: WP_084275701.1 or WP_084276603.1

44. Phosphatidylethanolamine transport via ABC system (n-C14:1, periplasm) (PE141abcpp)
   ATP [cytosol] + H2O [cytosol] + Phosphatidylethanolamine (ditetradec-7-enoyl, n-C14:1) [cytosol] => ADP [cytosol] + H+ [cytosol] + Phosphate [cytosol] + Phosphatidylethanolamine (ditetradec-7-enoyl, n-C14:1) [periplasm]
   Genes: WP_084275701.1 or WP_084276603.1

45. Phosphatidylethanolamine transport via ABC system (n-C16:0, periplasm) (PE160abcpp)
   ATP [cytosol] + H2O [cytosol] + Phosphatidylethanolamine (dihexadecanoyl, n-C16:0) [cytosol] => ADP [cytosol] + H+ [cytosol] + Phosphate [cytosol] + Phosphatidylethanolamine (dihexadecanoyl, n-C16:0) [periplasm]
   Genes: WP_084275583.1 or WP_084275701.1 or WP_084276603.1

46. Phosphatidylethanolamine transport via ABC system (n-C16:1, periplasm) (PE161abcpp)
   ATP [cytosol] + H2O [cytosol] + Phosphatidylethanolamine (dihexadec-9enoyl, n-C16:1) [cytosol] => ADP [cytosol] + H+ [cytosol] + Phosphate [cytosol] + Phosphatidylethanolamine (dihexadec-9enoyl, n-C16:1) [periplasm]
   Genes: WP_084275583.1 or WP_084275701.1 or WP_084276603.1

47. Phosphatidylethanolamine transport via ABC system (n-C18:0, periplasm) (PE180abcpp)
   ATP [cytosol] + H2O [cytosol] + Phosphatidylethanolamine (dioctadecanoyl, n-C18:0) [cytosol] => ADP [cytosol] + H+ [cytosol] + Phosphate [cytosol] + Phosphatidylethanolamine (dioctadecanoyl, n-C18:0) [periplasm]
   Genes: WP_084275583.1 or WP_084275701.1 or WP_084276603.1

48. Phosphatidylethanolamine transport via ABC system (n-C18:1, periplasm) (PE181abcpp)
   ATP [cytosol] + H2O [cytosol] + Phosphatidylethanolamine (dioctadec-11-enoyl, n-C18:1) [cytosol] => ADP [cytosol] + H+ [cytosol] + Phosphate [cytosol] + Phosphatidylethanolamine (dioctadec-11-enoyl, n-C18:1) [periplasm]
   Genes: WP_084275583.1 or WP_084275701.1 or WP_084276603.1

49. Protoheme transport via ABC system (periplasm) (PHEMEabcpp), EC 3.6.3.41
   ATP [cytosol] + H2O [cytosol] + Protoheme [cytosol] => ADP [cytosol] + H+ [cytosol] + Phosphate [cytosol] + Protoheme [periplasm]
   Genes: WP_084274549.1 and WP_084276154.1 and WP_084276534.1

50. Na+/Propionate symporter (periplasm) (PPAt4pp)
   Sodium [periplasm] + Propionate (n-C3:0) [periplasm] => Sodium [cytosol] + Propionate (n-C3:0) [cytosol]

51. Putrescine transport via ABC system (periplasm) (PTRCabcpp), EC 3.6.3.31
   ATP [cytosol] + H2O [cytosol] + Putrescine [periplasm] => ADP [cytosol] + H+ [cytosol] + Phosphate [cytosol] + Putrescine [cytosol]
   Genes: WP_084275096.1

52. Pyruvate reversible transport via proton symport (periplasm) (PYRt2rpp)
   H+ [periplasm] + Pyruvate [periplasm] <=> H+ [cytosol] + Pyruvate [cytosol]

53. Toluene transport via diffusion (TOLtpp)
   Toluene [periplasm] <=> Toluene [cytosol]

54. L-valine reversible transport via proton symport (periplasm) (VALt2rpp)
   H+ [periplasm] + L-Valine [periplasm] <=> H+ [cytosol] + L-Valine [cytosol]